L-methionine biosynthesis via salvage pathway in Nonomuraea deserti

Class: Amino-acid biosynthesis. Proteins placed by automatic annotation (unreviewed entries).

Sub-pathway: L-methionine from S-methyl-5-thio-alpha-D-ribose 1-phosphate
Step 1 of 6: S-methyl-5-thioribose-1-phosphate isomerase (EC 5.3.1.23). Genes: mtnA (E1292_25505, A0A4R4VNL3)
  5-(methylsulfanyl)-alpha-D-ribose 1-phosphate = 5-(methylsulfanyl)-D-ribulose 1-phosphate [RHEA:19989]
